Multi-process regulation > Rop-GTPase regulatory system > RopGEF guanine nucleotide exchange factor activities > exchange factor (SWAP70)
Durio zibethinus, MapMan bin assignment (PLAZA 5.0)

Identifier: 27.4.3.3
Parent bin: Multi-process regulation > Rop-GTPase regulatory system > RopGEF guanine nucleotide exchange factor activities

Genes assigned to this bin (2):
- Duzib133G0803
- Duzib211G0680
